Purine metabolism - Aureibacter tunicatorum
KEGG pathway atk00230
Organism: Aureibacter tunicatorum (Prokaryotes > Bacteria > Bacteroidota > Aureibacter)
The steps and any description are KEGG's general ones. This genome's genes are matched to them by orthology.
Class: Metabolism > Nucleotide metabolism

## De novo purine biosynthesis, PRPP + glutamine => IMP (module M00048, complete in this genome)
1. 5-Phospho-alpha-D-ribose 1-diphosphate + L-Glutamine => 5-Phosphoribosylamine. 5-Phosphoribosylamine + Diphosphate + L-Glutamate <=> L-Glutamine + 5-Phospho-alpha-D-ribose 1-diphosphate + H2O (R01072, EC 2.4.2.14). Catalysed by amidophosphoribosyltransferase: purF (AUTU_24960).
2. 5-Phosphoribosylamine => 5'-Phosphoribosylglycinamide. ATP + 5-Phosphoribosylamine + Glycine <=> ADP + Orthophosphate + 5'-Phosphoribosylglycinamide (R04144, EC 6.3.4.13). Catalysed by phosphoribosylamine---glycine ligase: purD (AUTU_06840).
3. 5'-Phosphoribosylglycinamide => 5'-Phosphoribosyl-N-formylglycinamide. 10-Formyltetrahydrofolate + 5'-Phosphoribosylglycinamide <=> Tetrahydrofolate + 5'-Phosphoribosyl-N-formylglycinamide (R04325, EC 2.1.2.2). Catalysed by phosphoribosylglycinamide formyltransferase 1: purN (AUTU_09080).
4. 5'-Phosphoribosyl-N-formylglycinamide => 2-(Formamido)-N1-(5'-phosphoribosyl)acetamidine. ATP + 5'-Phosphoribosyl-N-formylglycinamide + L-Glutamine + H2O <=> ADP + Orthophosphate + 2-(Formamido)-N1-(5'-phosphoribosyl)acetamidine + L-Glutamate (R04463, EC 6.3.5.3). Catalysed by phosphoribosylformylglycinamidine synthase: purL (AUTU_24220).
5. 2-(Formamido)-N1-(5'-phosphoribosyl)acetamidine => Aminoimidazole ribotide. ATP + 2-(Formamido)-N1-(5'-phosphoribosyl)acetamidine <=> ADP + Orthophosphate + Aminoimidazole ribotide (R04208, EC 6.3.3.1). Catalysed by phosphoribosylformylglycinamidine cyclo-ligase: purM (AUTU_35370).
6. Aminoimidazole ribotide => 5-Carboxyamino-1-(5-phospho-D-ribosyl)imidazole. ATP + Aminoimidazole ribotide + HCO3- <=> ADP + Orthophosphate + 5-Carboxyamino-1-(5-phospho-D-ribosyl)imidazole (R07404, EC 6.3.4.18). Catalysed by 5-(carboxyamino)imidazole ribonucleotide synthase: purK (AUTU_38720).
7. 5-Carboxyamino-1-(5-phospho-D-ribosyl)imidazole <=> 1-(5-Phospho-D-ribosyl)-5-amino-4-imidazolecarboxylate (R07405, EC 5.4.99.18). Catalysed by 5-(carboxyamino)imidazole ribonucleotide mutase: purE (AUTU_38730).
8. 1-(5-Phospho-D-ribosyl)-5-amino-4-imidazolecarboxylate <=> 1-(5'-Phosphoribosyl)-5-amino-4-(N-succinocarboxamide)-imidazole. ATP + 1-(5-Phospho-D-ribosyl)-5-amino-4-imidazolecarboxylate + L-Aspartate <=> ADP + Orthophosphate + 1-(5'-Phosphoribosyl)-5-amino-4-(N-succinocarboxamide)-imidazole (R04591, EC 6.3.2.6). Catalysed by phosphoribosylaminoimidazole-succinocarboxamide synthase: purC (AUTU_16710).
9. 1-(5'-Phosphoribosyl)-5-amino-4-(N-succinocarboxamide)-imidazole <=> 1-(5'-Phosphoribosyl)-5-amino-4-imidazolecarboxamide. 1-(5'-Phosphoribosyl)-5-amino-4-(N-succinocarboxamide)-imidazole <=> Fumarate + 1-(5'-Phosphoribosyl)-5-amino-4-imidazolecarboxamide (R04559, EC 4.3.2.2). Catalysed by adenylosuccinate lyase: AUTU_07430.
10. 1-(5'-Phosphoribosyl)-5-amino-4-imidazolecarboxamide => 1-(5'-Phosphoribosyl)-5-formamido-4-imidazolecarboxamide. 10-Formyltetrahydrofolate + 1-(5'-Phosphoribosyl)-5-amino-4-imidazolecarboxamide <=> Tetrahydrofolate + 1-(5'-Phosphoribosyl)-5-formamido-4-imidazolecarboxamide (R04560, EC 2.1.2.3). Catalysed by phosphoribosylaminoimidazolecarboxamide formyltransferase / IMP cyclohydrolase: purH (AUTU_09090).
11. 1-(5'-Phosphoribosyl)-5-formamido-4-imidazolecarboxamide <=> IMP. IMP + H2O <=> 1-(5'-Phosphoribosyl)-5-formamido-4-imidazolecarboxamide (R01127, EC 3.5.4.10). Catalysed by phosphoribosylaminoimidazolecarboxamide formyltransferase / IMP cyclohydrolase: purH.

## Guanine ribonucleotide biosynthesis, IMP => GDP,GTP (module M00050, complete in this genome)
1. IMP => Xanthosine 5'-phosphate. IMP + NAD+ + H2O <=> Xanthosine 5'-phosphate + NADH + H+ (R01130, EC 1.1.1.205). Catalysed by IMP dehydrogenase: guaB (AUTU_34720), AUTU_47890.
2. Xanthosine 5'-phosphate => GMP. ATP + Xanthosine 5'-phosphate + Ammonia <=> AMP + Diphosphate + GMP (R01230, EC 6.3.5.2). Catalysed by GMP synthase (glutamine-hydrolysing): guaA (AUTU_27070). Alternatively: ATP + Xanthosine 5'-phosphate + L-Glutamine + H2O <=> AMP + Diphosphate + GMP + L-Glutamate (R01231, EC 6.3.5.2). Catalysed by GMP synthase (glutamine-hydrolysing): guaA.
3. GMP <=> GDP. ATP + GMP <=> ADP + GDP (R00332, EC 2.7.4.8). Catalysed by guanylate kinase: gmk (AUTU_03750).
4. GDP <=> GTP. ATP + GDP <=> ADP + GTP (R00330, EC 2.7.4.6). Catalysed by nucleoside-diphosphate kinase: ndk (AUTU_17690).

## Adenine ribonucleotide biosynthesis, IMP => ADP,ATP (module M00049, complete in this genome)
1. IMP => N6-(1,2-Dicarboxyethyl)-AMP. GTP + IMP + L-Aspartate <=> GDP + Orthophosphate + N6-(1,2-Dicarboxyethyl)-AMP (R01135, EC 6.3.4.4). Catalysed by adenylosuccinate synthase: purA (AUTU_08480).
2. N6-(1,2-Dicarboxyethyl)-AMP => AMP. N6-(1,2-Dicarboxyethyl)-AMP <=> Fumarate + AMP (R01083, EC 4.3.2.2). Catalysed by adenylosuccinate lyase: AUTU_07430.
3. AMP <=> ADP. ATP + AMP <=> 2 ADP (R00127, EC 2.7.4.3). Catalysed by adenylate kinase: adk (AUTU_33740).
4. ADP <=> ATP. ATP + NDP <=> ADP + Nucleoside triphosphate (R00331, EC 2.7.4.6). Catalysed by nucleoside-diphosphate kinase: ndk.

## Deoxyribonucleotide biosynthesis, ADP/GDP/CDP/UDP => dATP/dGTP/dCTP/dUTP (module M00053, complete in this genome)
1. ADP => dADP. dADP + Thioredoxin disulfide + H2O <=> Thioredoxin + ADP (R02017, EC 1.17.4.1). Catalysed by ribonucleoside-diphosphate reductase alpha chain: nrdA (AUTU_08190); ribonucleoside-diphosphate reductase beta chain: nrdB (AUTU_08180).
2. dADP <=> dATP. ATP + dADP <=> ADP + dATP (R01137, EC 2.7.4.6). Catalysed by nucleoside-diphosphate kinase: ndk.
3. New starting compound: GDP => dGDP. dGDP + Thioredoxin disulfide + H2O <=> GDP + Thioredoxin (R02019, EC 1.17.4.1). Catalysed by ribonucleoside-diphosphate reductase alpha chain: nrdA; ribonucleoside-diphosphate reductase beta chain: nrdB.
4. dGDP <=> dGTP. ATP + dGDP <=> ADP + dGTP (R01857, EC 2.7.4.6). Catalysed by nucleoside-diphosphate kinase: ndk.
5. New starting compound: CDP => dCDP. dCDP + Thioredoxin disulfide + H2O <=> Thioredoxin + CDP (R02024, EC 1.17.4.1). Catalysed by ribonucleoside-diphosphate reductase alpha chain: nrdA; ribonucleoside-diphosphate reductase beta chain: nrdB.
6. dCDP => dCTP. ATP + dCDP <=> ADP + dCTP (R02326, EC 2.7.4.6). Catalysed by nucleoside-diphosphate kinase: ndk.
7. New starting compound: UDP => dUDP. dUDP + Thioredoxin disulfide + H2O <=> Thioredoxin + UDP (R02018, EC 1.17.4.1). Catalysed by ribonucleoside-diphosphate reductase alpha chain: nrdA; ribonucleoside-diphosphate reductase beta chain: nrdB.
8. dUDP => dUTP. ATP + dUDP <=> ADP + dUTP (R02331, EC 2.7.4.6). Catalysed by nucleoside-diphosphate kinase: ndk.

## Adenine ribonucleotide degradation, AMP => Urate (module M00958, partly present)
1. AMP => IMP. Reaction R00181. No gene is listed for this step.
2. IMP => Inosine. IMP + H2O <=> Inosine + Orthophosphate (R01126, EC 3.1.3.5). Catalysed by 5'-nucleotidase: AUTU_22940; 5'/3'-nucleotidase: surE (AUTU_16490).
3. From the substrate of step 1: AMP => Adenosine. AMP + H2O <=> Adenosine + Orthophosphate (R00183, EC 3.1.3.5). Catalysed by 5'-nucleotidase: AUTU_22940; 5'/3'-nucleotidase: surE.
4. Adenosine => Inosine. Adenosine + H2O <=> Inosine + Ammonia (R01560, EC 3.5.4.4). Catalysed by purine-nucleoside/S-methyl-5'-thioadenosine phosphorylase / adenosine deaminase: AUTU_08570.
5. Inosine <=> Hypoxanthine. Inosine + Orthophosphate <=> Hypoxanthine + alpha-D-Ribose 1-phosphate (R01863, EC 2.4.2.1). Catalysed by purine-nucleoside phosphorylase: deoD (AUTU_47410); purine-nucleoside/S-methyl-5'-thioadenosine phosphorylase / adenosine deaminase: AUTU_08570.
6. Hypoxanthine => Xanthine. Reaction R01768 or R01769. No gene is listed for this step.
7. Xanthine => Urate. Reaction R02103 or R02107. No gene is listed for this step.

## Guanine ribonucleotide degradation, GMP => Urate (module M00959, partly present)
1. GMP => Guanosine. GMP + H2O <=> Guanosine + Orthophosphate (R01227, EC 3.1.3.5). Catalysed by 5'-nucleotidase: AUTU_22940; 5'/3'-nucleotidase: surE.
2. Guanosine <=> Guanine. Guanosine + Orthophosphate <=> Guanine + alpha-D-Ribose 1-phosphate (R02147, EC 2.4.2.1). Catalysed by purine-nucleoside phosphorylase: deoD; purine-nucleoside/S-methyl-5'-thioadenosine phosphorylase / adenosine deaminase: AUTU_08570.
3. Guanine => Xanthine. Reaction R01676. No gene is listed for this step.
4. Xanthine => Urate. Reaction R02103 or R02107. No gene is listed for this step.

## Further reactions
* D-Ribose 5-phosphate => 5-Phospho-alpha-D-ribose 1-diphosphate. ATP + D-Ribose 5-phosphate <=> AMP + 5-Phospho-alpha-D-ribose 1-diphosphate (R01049, EC 2.7.6.1). Catalysed by ribose-phosphate pyrophosphokinase: nadR (AUTU_01170), prsA (AUTU_08050).
* 1-(5'-Phosphoribosyl)-5-amino-4-imidazolecarboxamide <=> 5-Amino-4-imidazolecarboxyamide. 1-(5'-Phosphoribosyl)-5-amino-4-imidazolecarboxamide + Diphosphate <=> 5-Amino-4-imidazolecarboxyamide + 5-Phospho-alpha-D-ribose 1-diphosphate (R04378, EC 2.4.2.7). Catalysed by adenine phosphoribosyltransferase: apt (AUTU_37070).
* Hypoxanthine => IMP. IMP + Diphosphate <=> Hypoxanthine + 5-Phospho-alpha-D-ribose 1-diphosphate (R01132, EC 2.4.2.8). Catalysed by hypoxanthine phosphoribosyltransferase: AUTU_33750.
* Adenine <=> Deoxyadenosine. Deoxyadenosine + Orthophosphate <=> Adenine + 2-Deoxy-D-ribose 1-phosphate (R02557, EC 2.4.2.1). Catalysed by purine-nucleoside phosphorylase: deoD.
* Deoxyadenosine => dAMP. ATP + Deoxyadenosine <=> ADP + dAMP (R02089, EC 2.7.1.76). Catalysed by deoxyadenosine/deoxycytidine kinase: AUTU_24600, AUTU_24610.
* dAMP <=> dADP. ATP + dAMP <=> ADP + dADP (R01547, EC 2.7.4.3). Catalysed by adenylate kinase: adk.
* dAMP <=> Deoxyadenosine. dAMP + H2O <=> Deoxyadenosine + Orthophosphate (R02088, EC 3.1.3.5). Catalysed by 5'-nucleotidase: AUTU_22940; 5'/3'-nucleotidase: surE.
* Deoxyinosine <=> Hypoxanthine. Deoxyinosine + Orthophosphate <=> Hypoxanthine + 2-Deoxy-D-ribose 1-phosphate (R02748, EC 2.4.2.1). Catalysed by purine-nucleoside phosphorylase: deoD.
* AMP <=> Adenine. AMP + Diphosphate <=> Adenine + 5-Phospho-alpha-D-ribose 1-diphosphate (R00190, EC 2.4.2.7). Catalysed by adenine phosphoribosyltransferase: apt.
* Adenosine <=> Adenine. Adenosine + Orthophosphate <=> Adenine + alpha-D-Ribose 1-phosphate (R01561, EC 2.4.2.1). Catalysed by purine-nucleoside phosphorylase: deoD; purine-nucleoside/S-methyl-5'-thioadenosine phosphorylase / adenosine deaminase: AUTU_08570.
* Xanthine => Xanthosine 5'-phosphate. Xanthosine 5'-phosphate + Diphosphate <=> Xanthine + 5-Phospho-alpha-D-ribose 1-diphosphate (R02142, EC 2.4.2.8). Catalysed by hypoxanthine phosphoribosyltransferase: AUTU_33750.
* Xanthosine 5'-phosphate => Xanthosine. Xanthosine 5'-phosphate + H2O <=> Xanthosine + Orthophosphate (R02719, EC 3.1.3.5). Catalysed by 5'-nucleotidase: AUTU_22940; 5'/3'-nucleotidase: surE.
* Xanthosine <=> Xanthine. Xanthosine + Orthophosphate <=> Xanthine + alpha-D-Ribose 1-phosphate (R02297, EC 2.4.2.1). Catalysed by purine-nucleoside phosphorylase: deoD.
* ATP => 3',5'-Cyclic AMP. ATP <=> 3',5'-Cyclic AMP + Diphosphate (R00089, EC 4.6.1.1). Catalysed by adenylate cyclase: AUTU_33470.
* ATP => dATP. dATP + Thioredoxin disulfide + H2O <=> ATP + Thioredoxin (R02014, EC 1.17.4.2). Catalysed by ribonucleoside-triphosphate reductase (thioredoxin): rtpR (AUTU_00170).
* ATP => dATP. ATP + Formate <=> dATP + CO2 + H2O (R11634, EC 1.1.98.6). Catalysed by ribonucleoside-triphosphate reductase (formate): nrdD (AUTU_03670).
* Guanine => GMP. GMP + Diphosphate <=> Guanine + 5-Phospho-alpha-D-ribose 1-diphosphate (R01229, EC 2.4.2.8). Catalysed by hypoxanthine phosphoribosyltransferase: AUTU_33750.
* dGTP => dGMP. dGTP + H2O <=> dGMP + Diphosphate (R01855, EC 3.6.1.-). Catalysed by XTP/dITP diphosphohydrolase: AUTU_05120.
* dGMP <=> Deoxyguanosine. dGMP + H2O <=> Deoxyguanosine + Orthophosphate (R01968, EC 3.1.3.5). Catalysed by 5'-nucleotidase: AUTU_22940; 5'/3'-nucleotidase: surE.
* dGMP <=> dGDP. ATP + dGMP <=> ADP + dGDP (R02090, EC 2.7.4.8). Catalysed by guanylate kinase: gmk.
* N6-Succino-2-amino-2'-deoxyadenylate => dZMP. N6-Succino-2-amino-2'-deoxyadenylate <=> dZMP + Fumarate (R12851, EC 4.3.2.2). Catalysed by adenylosuccinate lyase: AUTU_07430.
* dZMP => dZDP. dZMP + ATP <=> dZDP + ADP (R12852, EC 2.7.4.8). Catalysed by guanylate kinase: gmk.
* dZDP => dZTP. dZDP + ATP <=> dZTP + ADP (R12853, EC 2.7.4.6). Catalysed by nucleoside-diphosphate kinase: ndk.
* Deoxyguanosine <=> Guanine. Deoxyguanosine + Orthophosphate <=> Guanine + 2-Deoxy-D-ribose 1-phosphate (R01969, EC 2.4.2.1). Catalysed by purine-nucleoside phosphorylase: deoD.
* GTP => Guanosine 3'-diphosphate 5'-triphosphate. ATP + GTP <=> AMP + Guanosine 3'-diphosphate 5'-triphosphate (R00429, EC 2.7.6.5). Catalysed by GTP diphosphokinase / guanosine-3',5'-bis(diphosphate) 3'-diphosphatase: relA (AUTU_08450).
* Guanosine 3'-diphosphate 5'-triphosphate <=> Guanosine 3',5'-bis(diphosphate). Guanosine 3'-diphosphate 5'-triphosphate + H2O <=> Guanosine 3',5'-bis(diphosphate) + Orthophosphate (R03409, EC 3.6.1.11, 3.6.1.40). Catalysed by exopolyphosphatase / guanosine-5'-triphosphate,3'-diphosphate pyrophosphatase: AUTU_05110, ppx (AUTU_06270).
* Guanosine 3',5'-bis(diphosphate) <=> GDP. Guanosine 3',5'-bis(diphosphate) + H2O <=> GDP + Diphosphate (R00336, EC 3.1.7.2). Catalysed by GTP diphosphokinase / guanosine-3',5'-bis(diphosphate) 3'-diphosphatase: relA.
* GTP => 3',5'-Cyclic GMP. GTP <=> 3',5'-Cyclic GMP + Diphosphate (R00434, EC 4.6.1.1). Catalysed by adenylate cyclase: AUTU_33470.
* GTP => dGTP. dGTP + Thioredoxin disulfide + H2O <=> GTP + Thioredoxin (R02020, EC 1.17.4.2). Catalysed by ribonucleoside-triphosphate reductase (thioredoxin): rtpR.
* GTP => dGTP. GTP + Formate <=> dGTP + CO2 + H2O (R11633, EC 1.1.98.6). Catalysed by ribonucleoside-triphosphate reductase (formate): nrdD.
* IDP <=> ITP. ATP + IDP <=> ADP + ITP (R00722, EC 2.7.4.6). Catalysed by nucleoside-diphosphate kinase: ndk.
* ITP => IMP. ITP + H2O <=> IMP + Diphosphate (R00720, EC 3.6.1.66). Catalysed by XTP/dITP diphosphohydrolase: AUTU_05120.
* alpha-D-Ribose 1-phosphate <=> D-Ribose 5-phosphate (R01057, EC 5.4.2.2, 5.4.2.7). Catalysed by phosphoglucomutase: AUTU_15190; phosphopentomutase: AUTU_47400.
* XTP => Xanthosine 5'-phosphate. XTP + H2O <=> Xanthosine 5'-phosphate + Diphosphate (R02720, EC 3.6.1.66). Catalysed by XTP/dITP diphosphohydrolase: AUTU_05120.
* dIDP <=> dITP. ATP + dIDP <=> ADP + dITP (R03530, EC 2.7.4.6). Catalysed by nucleoside-diphosphate kinase: ndk.
* dITP => 2'-Deoxyinosine 5'-phosphate. dITP + H2O <=> 2'-Deoxyinosine 5'-phosphate + Diphosphate (R03531, EC 3.6.1.66). Catalysed by XTP/dITP diphosphohydrolase: AUTU_05120.
* 3'-AMP => Adenosine. 3'-AMP + H2O <=> Adenosine + Orthophosphate (R01562, EC 3.1.3.6). Catalysed by 5'/3'-nucleotidase: surE.
* Guanosine 3'-phosphate => Guanosine. Guanosine 3'-phosphate + H2O <=> Guanosine + Orthophosphate (R02148, EC 3.1.3.6). Catalysed by 5'/3'-nucleotidase: surE.
* Sulfate => Adenylyl sulfate. ATP + Sulfate <=> Diphosphate + Adenylyl sulfate (R00529, EC 2.7.7.4). Catalysed by sulfate adenylyltransferase subunit 1: cysN (AUTU_34350); sulfate adenylyltransferase subunit 2: cysD_2 (AUTU_34360).
* Adenylyl sulfate => 3'-Phosphoadenylyl sulfate. ATP + Adenylyl sulfate <=> ADP + 3'-Phosphoadenylyl sulfate (R00509, EC 2.7.1.25). Catalysed by adenylylsulfate kinase: cysC (AUTU_34370).

## Modules complete in this genome
* De novo purine biosynthesis, PRPP + glutamine => IMP (M00048)
* Adenine ribonucleotide biosynthesis, IMP => ADP,ATP (M00049)
* Guanine ribonucleotide biosynthesis, IMP => GDP,GTP (M00050)
* Deoxyribonucleotide biosynthesis, ADP/GDP/CDP/UDP => dATP/dGTP/dCTP/dUTP (M00053)
* PRPP biosynthesis, ribose-5P => PRPP (M00005)
